A KEGG organism pathway
Organism: Vibrio anguillarum NB10 (Prokaryotes > Bacteria > other Gammaproteobacteria > Vibrio)
Derived from the reference map by orthology, which does not show that the pathway is active here.

Genes:
rpoB (VANGNB10_cI0210): DNA-directed RNA polymerase, beta-subunit [K03043; EC 2.7.7.6]
rpoC (VANGNB10_cI0211): DNA-directed RNA polymerase beta' chain [K03046; EC 2.7.7.6]
rpoA (VANGNB10_cI2326c): RNA polymerase alpha-subunit [K03040; EC 2.7.7.6]
rpoZ (VANGNB10_cI0187c): DNA-directed RNA polymerase subunit omega [K03060; EC 2.7.7.6]

This pathway is RNA polymerase - Vibrio anguillarum NB10.
KEGG pathway vau03020
Class: Genetic Information Processing > Transcription
